L-tyrosine biosynthesis in [Actinobacillus] rossii

Class: Amino-acid biosynthesis. Proteins placed by automatic annotation (unreviewed entries).

Other members. Genes: tyrA (NCTC10801_01627, A0A380TUW4)
